Coenzyme A biosynthesis in Gimesia fumaroli

Class: Cofactor biosynthesis. Proteins placed by automatic annotation (unreviewed entries).

Sub-pathway: CoA from (R)-pantothenate
Step 1 of 5: pantothenate kinase (EC 2.7.1.33). Genes: coaX (Enr17x_06040, A0A518I647)
  (R)-pantothenate + ATP = (R)-4'-phosphopantothenate + ADP + H(+) [RHEA:16373]
Step 4 of 5: pantetheine-phosphate adenylyltransferase (EC 2.7.7.3). Genes: coaD (Enr17x_09320, A0A518I757)
  (R)-4'-phosphopantetheine + ATP + H(+) = 3'-dephospho-CoA + diphosphate [RHEA:19801]
Step 5 of 5: dephospho-CoA kinase (EC 2.7.1.24). Genes: coaE (Enr17x_40780, A0A518IG03)
  3'-dephospho-CoA + ATP = ADP + CoA + H(+) [RHEA:18245]
